Organism: Eucalyptus grandis
Source: PlantRegMap (part 2 of 7)
Method: promoter scan with the factor's binding motif, no further support

Genes with the motif in their promoter, continued:
Eucgr.A02820, Eucgr.A02389, Eucgr.B02543, Eucgr.G03409, Eucgr.B02769, Eucgr.A02090, Eucgr.A02335, Eucgr.B00621, Eucgr.D00766, Eucgr.I00444, Eucgr.H01750, Eucgr.A01848, Eucgr.J02757, Eucgr.H01076, Eucgr.L00694, Eucgr.F02779, Eucgr.I01440, Eucgr.H02332, Eucgr.F02585, Eucgr.F04137, Eucgr.K02916, Eucgr.K01256, Eucgr.A01199, Eucgr.E01837, Eucgr.L02675,
Eucgr.B00709, Eucgr.L01229, Eucgr.F03155, Eucgr.B01277, Eucgr.H04808, Eucgr.J00806, Eucgr.F01540, Eucgr.L00985, Eucgr.E00249, Eucgr.F01314, Eucgr.A01121, Eucgr.E03920, Eucgr.J02791, Eucgr.H01944, Eucgr.E02310, Eucgr.H00408, Eucgr.E01573, Eucgr.G02113, Eucgr.G02357, Eucgr.F01531, Eucgr.E02651, Eucgr.A01953, Eucgr.J02120, Eucgr.C03707, Eucgr.A01659,
Eucgr.G02204, Eucgr.J00544, Eucgr.J00625, Eucgr.C01247, Eucgr.F03127, Eucgr.H00367, Eucgr.G02330, Eucgr.H00027, Eucgr.F01853, Eucgr.K01043, Eucgr.H00797, Eucgr.C02447, Eucgr.F02873, Eucgr.A00153, Eucgr.D01019, Eucgr.K01538, Eucgr.L01449, Eucgr.F03461, Eucgr.G02342, Eucgr.I01416, Eucgr.L02014, Eucgr.H04690, Eucgr.G02837, Eucgr.D01678, Eucgr.C03692,
Eucgr.L02001, Eucgr.B00656, Eucgr.J00592, Eucgr.F02234, Eucgr.A01414, Eucgr.F02509, Eucgr.D00577, Eucgr.B00020, Eucgr.F00384, Eucgr.C02511, Eucgr.A01343, Eucgr.J01807, Eucgr.D01935, Eucgr.C00515, Eucgr.A02260, Eucgr.B02722, Eucgr.H00199, Eucgr.J01503, Eucgr.A01790, Eucgr.A01640, Eucgr.G00289, Eucgr.H03368, Eucgr.B00551, Eucgr.L03738, Eucgr.C03675,
Eucgr.B03486, Eucgr.F00216, Eucgr.I01668, Eucgr.G02259, Eucgr.C02240, Eucgr.A00708, Eucgr.H00092, Eucgr.C02950, Eucgr.G00036, Eucgr.K00224, Eucgr.J02686, Eucgr.C04137, Eucgr.I02303, Eucgr.B03363, Eucgr.C02115, Eucgr.E03916, Eucgr.K02772, Eucgr.E04150, Eucgr.C03936, Eucgr.F04259, Eucgr.A00838, Eucgr.H03177, Eucgr.J00317, Eucgr.E02605, Eucgr.A00195,
Eucgr.F03026, Eucgr.B00093, Eucgr.H04213, Eucgr.E01954, Eucgr.F03702, Eucgr.D00394, Eucgr.L03222, Eucgr.H01399, Eucgr.J02440, Eucgr.B00843, Eucgr.F00601, Eucgr.F03308, Eucgr.C02743, Eucgr.F03215, Eucgr.B02162, Eucgr.G01499, Eucgr.I01876, Eucgr.A00751, Eucgr.H03925, Eucgr.J02223, Eucgr.F02834, Eucgr.H04063, Eucgr.H01921, Eucgr.F03502, Eucgr.E03067,
Eucgr.H02075, Eucgr.I01272, Eucgr.H01082, Eucgr.I01897, Eucgr.K03052, Eucgr.I02776, Eucgr.G02774, Eucgr.H01141, Eucgr.F01221, Eucgr.D00193, Eucgr.D00297, Eucgr.J00419, Eucgr.F03229, Eucgr.C02778, Eucgr.H04070, Eucgr.E04239, Eucgr.I00637, Eucgr.B03510, Eucgr.L01735, Eucgr.C01068, Eucgr.F00701, Eucgr.D00593, Eucgr.J02178, Eucgr.C02462, Eucgr.B03925,
Eucgr.F02627, Eucgr.J02316, Eucgr.J01382, Eucgr.B02727, Eucgr.E03289, Eucgr.G00633, Eucgr.B03691, Eucgr.B01190, Eucgr.H03239, Eucgr.F03570, Eucgr.I01018, Eucgr.H01483, Eucgr.H00750, Eucgr.F01771, Eucgr.K00281, Eucgr.K03602, Eucgr.D01779, Eucgr.J02535, Eucgr.B00021, Eucgr.C04253, Eucgr.B03290, Eucgr.C01059, Eucgr.F04057, Eucgr.B04000, Eucgr.L01375,
Eucgr.F02946, Eucgr.H01041, Eucgr.B00158, Eucgr.J01512, Eucgr.D01923, Eucgr.G02010, Eucgr.G02725, Eucgr.K01055, Eucgr.J01574, Eucgr.C01020, Eucgr.F01785, Eucgr.F01242, Eucgr.E03117, Eucgr.H05070, Eucgr.K01913, Eucgr.F02535, Eucgr.E03253, Eucgr.A01373, Eucgr.H01344, Eucgr.J02986, Eucgr.A02878, Eucgr.I02016, Eucgr.H03253, Eucgr.C01513, Eucgr.F04191,
Eucgr.A00713, Eucgr.E03173, Eucgr.C02260, Eucgr.E01431, Eucgr.G02695, Eucgr.E01056, Eucgr.G01699, Eucgr.H04240, Eucgr.I01947, Eucgr.K03002, Eucgr.G01786, Eucgr.A02132, Eucgr.G00399, Eucgr.H03117, Eucgr.L01603, Eucgr.F01695, Eucgr.K02343, Eucgr.C03669, Eucgr.H03318, Eucgr.F00034, Eucgr.L02620, Eucgr.A01291, Eucgr.D00632, Eucgr.B02178, Eucgr.I02689,
Eucgr.L02878, Eucgr.L00392, Eucgr.E01220, Eucgr.A02633, Eucgr.D00851, Eucgr.K01904, Eucgr.K01085, Eucgr.I02174, Eucgr.A00963, Eucgr.H00557, Eucgr.F01715, Eucgr.E01643, Eucgr.L00007, Eucgr.F04341, Eucgr.J01629, Eucgr.H01239, Eucgr.D01295, Eucgr.I02585, Eucgr.J00778, Eucgr.D01849, Eucgr.I02085, Eucgr.J01402, Eucgr.G01954, Eucgr.G03350, Eucgr.D02148,
Eucgr.D00597, Eucgr.F03092, Eucgr.F03588, Eucgr.K03295, Eucgr.F02327, Eucgr.H03872, Eucgr.J01610, Eucgr.D02645, Eucgr.H01683, Eucgr.K00844, Eucgr.H00239, Eucgr.A02924, Eucgr.K02528, Eucgr.B01759, Eucgr.I01716, Eucgr.C00669, Eucgr.I00030, Eucgr.K02471, Eucgr.L01598, Eucgr.E02889, Eucgr.H02514, Eucgr.C02127, Eucgr.D02307, Eucgr.I00449, Eucgr.J00248,
Eucgr.I00699, Eucgr.F03105, Eucgr.L00937, Eucgr.J00693, Eucgr.K03090, Eucgr.A01979, Eucgr.H03897, Eucgr.L00653, Eucgr.J01136, Eucgr.G02215, Eucgr.H00105, Eucgr.C03896, Eucgr.G02237, Eucgr.E04176, Eucgr.K00132, Eucgr.F01567, Eucgr.L01258, Eucgr.L03619, Eucgr.E00519, Eucgr.H04140, Eucgr.J01649, Eucgr.H03939, Eucgr.C01665, Eucgr.E01941, Eucgr.K02829,
Eucgr.J01674, Eucgr.A02188, Eucgr.I01096, Eucgr.C03048, Eucgr.C02762, Eucgr.K02517, Eucgr.A00615, Eucgr.K00597, Eucgr.K01515, Eucgr.B02547, Eucgr.K03471, Eucgr.H01738, Eucgr.I02769, Eucgr.G00778, Eucgr.C01473, Eucgr.G02679, Eucgr.C03298, Eucgr.H01084, Eucgr.F02986, Eucgr.B00683, Eucgr.E00032, Eucgr.B03244, Eucgr.E00479, Eucgr.I01730, Eucgr.A02928,
Eucgr.J02610, Eucgr.G02270, Eucgr.I00437, Eucgr.L03707, Eucgr.D01519, Eucgr.E02674, Eucgr.H00106, Eucgr.E01030, Eucgr.J02159, Eucgr.E00099, Eucgr.F03030, Eucgr.H02227, Eucgr.K00564, Eucgr.D00685, Eucgr.B03207, Eucgr.A02018, Eucgr.J00580, Eucgr.B02812, Eucgr.B02857, Eucgr.C04130, Eucgr.A02940, Eucgr.J00415, Eucgr.H01611, Eucgr.C01046, Eucgr.C01741,
Eucgr.G02157, Eucgr.J00459, Eucgr.E02278, Eucgr.F03090, Eucgr.J02661, Eucgr.B01536, Eucgr.E04246, Eucgr.E01598, Eucgr.C00871, Eucgr.E01707, Eucgr.E00642, Eucgr.D02314, Eucgr.E00006, Eucgr.J00966, Eucgr.I01946, Eucgr.B01084, Eucgr.H01588, Eucgr.C02679, Eucgr.K02646, Eucgr.F03493, Eucgr.D01975, Eucgr.C01792, Eucgr.H04928, Eucgr.B02748, Eucgr.E02867,
Eucgr.B02871, Eucgr.C03901, Eucgr.I02272, Eucgr.B02492, Eucgr.K01545, Eucgr.J02228, Eucgr.C04105, Eucgr.K01812, Eucgr.J00395, Eucgr.K03222, Eucgr.D02498, Eucgr.F02525, Eucgr.C02982, Eucgr.J01257, Eucgr.F02978, Eucgr.C01177, Eucgr.C01711, Eucgr.J00322, Eucgr.J03035, Eucgr.K00068, Eucgr.B03878, Eucgr.K01102, Eucgr.B01130, Eucgr.I01443, Eucgr.J02215,
Eucgr.C01375, Eucgr.D01010, Eucgr.L02269, Eucgr.D02596, Eucgr.E02846, Eucgr.F03934, Eucgr.C02326, Eucgr.I01506, Eucgr.B01762, Eucgr.L00147, Eucgr.D00019, Eucgr.B03975, Eucgr.E00138, Eucgr.H00214, Eucgr.C00766, Eucgr.I01174, Eucgr.A00911, Eucgr.G02789, Eucgr.L02102, Eucgr.E00075, Eucgr.J01324, Eucgr.J02996, Eucgr.E00541, Eucgr.B01111, Eucgr.G00759,
Eucgr.A02068, Eucgr.A00375, Eucgr.H02676, Eucgr.J00920, Eucgr.H01501, Eucgr.F02136, Eucgr.A00405, Eucgr.I01596, Eucgr.A02524, Eucgr.D01372, Eucgr.D01752, Eucgr.F02492, Eucgr.F01726, Eucgr.K02518, Eucgr.H04575, Eucgr.H03277, Eucgr.L02715, Eucgr.C02709, Eucgr.C00076, Eucgr.L02948, Eucgr.J02540, Eucgr.A00011, Eucgr.K00167, Eucgr.K01586, Eucgr.G02451,
Eucgr.A01457, Eucgr.F00711, Eucgr.A01911, Eucgr.D01384, Eucgr.C02767, Eucgr.G02948, Eucgr.D00290, Eucgr.A01845, Eucgr.J03082, Eucgr.B02251, Eucgr.F01665, Eucgr.D02199, Eucgr.K01302, Eucgr.I00557, Eucgr.B00203, Eucgr.A02149, Eucgr.K02276, Eucgr.F01409, Eucgr.B01422, Eucgr.J01973, Eucgr.E03102, Eucgr.G00532, Eucgr.K01949, Eucgr.A01623, Eucgr.G01384,
Eucgr.J02624, Eucgr.K01371, Eucgr.L03585, Eucgr.F03779, Eucgr.K03506, Eucgr.G03302, Eucgr.H00928, Eucgr.D02118, Eucgr.K01713, Eucgr.K00180, Eucgr.H03591, Eucgr.I00775, Eucgr.B02775, Eucgr.A00628, Eucgr.F02037, Eucgr.E04024, Eucgr.B00426, Eucgr.G01348, Eucgr.I02039, Eucgr.J01265, Eucgr.F04342, Eucgr.F02262, Eucgr.C02428, Eucgr.D01679, Eucgr.K02701,
Eucgr.H00438, Eucgr.F02713, Eucgr.G03295, Eucgr.I02731, Eucgr.G01802, Eucgr.L02480, Eucgr.B00392, Eucgr.A01107, Eucgr.F02635, Eucgr.A00202, Eucgr.K02983, Eucgr.B00298, Eucgr.K03045, Eucgr.F00168, Eucgr.I01593, Eucgr.I02393, Eucgr.H04402, Eucgr.A01480, Eucgr.E02078, Eucgr.J00325, Eucgr.C02949, Eucgr.B01213, Eucgr.J00450, Eucgr.C03730, Eucgr.H04496,
Eucgr.K02358, Eucgr.K01852, Eucgr.K02066, Eucgr.F01368, Eucgr.J01849, Eucgr.H00577, Eucgr.G01249, Eucgr.B03961, Eucgr.B02875, Eucgr.H01219, Eucgr.K02053, Eucgr.K01429, Eucgr.I02788, Eucgr.J01374, Eucgr.I01941, Eucgr.F01562, Eucgr.F02865, Eucgr.B03304, Eucgr.D01219, Eucgr.A01598, Eucgr.C01078, Eucgr.B00150, Eucgr.A02824, Eucgr.F04245, Eucgr.I00533,
Eucgr.G01503, Eucgr.K00065, Eucgr.C00248, Eucgr.A01354, Eucgr.B03745, Eucgr.K03301, Eucgr.F01184, Eucgr.C02836, Eucgr.C01430, Eucgr.G01218, Eucgr.B01294, Eucgr.G03135, Eucgr.B00275, Eucgr.C03671, Eucgr.A01285, Eucgr.C00381, Eucgr.J00319, Eucgr.C01104, Eucgr.E02678, Eucgr.E04373, Eucgr.I02066, Eucgr.D01729, Eucgr.G02907, Eucgr.D01909, Eucgr.G03139,
Eucgr.K00275, Eucgr.H04617, Eucgr.J00668, Eucgr.E00069, Eucgr.A02639, Eucgr.H03371, Eucgr.I00783, Eucgr.E02449, Eucgr.C03146, Eucgr.A02806, Eucgr.A02225, Eucgr.H02600, Eucgr.H04947, Eucgr.J00336, Eucgr.K01838, Eucgr.E01909, Eucgr.B03801, Eucgr.A00893, Eucgr.C00426, Eucgr.C00431, Eucgr.E01250, Eucgr.H01240, Eucgr.L02283, Eucgr.K02551, Eucgr.E04372,
Eucgr.J00997, Eucgr.B01432, Eucgr.B02733, Eucgr.E01134, Eucgr.I00088, Eucgr.G01799, Eucgr.I00781, Eucgr.K02697, Eucgr.F04464, Eucgr.E03355, Eucgr.C02724, Eucgr.F02411, Eucgr.K00185, Eucgr.J01441, Eucgr.J02931, Eucgr.I00601, Eucgr.J00680, Eucgr.I00676, Eucgr.E01100, Eucgr.H01265, Eucgr.I02804, Eucgr.F03748, Eucgr.K01251, Eucgr.B02499, Eucgr.A02989,
Eucgr.C02188, Eucgr.F02431, Eucgr.A01803, Eucgr.H05054, Eucgr.H04325, Eucgr.K01086, Eucgr.D02231, Eucgr.I01502, Eucgr.H01415, Eucgr.H00431, Eucgr.H02608, Eucgr.B03894, Eucgr.D02126, Eucgr.C02738, Eucgr.L02418, Eucgr.K02951, Eucgr.G03401, Eucgr.G01794, Eucgr.F03492, Eucgr.D02211, Eucgr.F02446, Eucgr.A00093, Eucgr.J01384, Eucgr.H00683, Eucgr.C00368,
Eucgr.K00321, Eucgr.G00769, Eucgr.J01552, Eucgr.A02135, Eucgr.E04063, Eucgr.J02059, Eucgr.G03140, Eucgr.B02814, Eucgr.I00428, Eucgr.K03171, Eucgr.I01432, Eucgr.G01608, Eucgr.K03238, Eucgr.E02398, Eucgr.B01146, Eucgr.H04264, Eucgr.E02783, Eucgr.B03753, Eucgr.G01946, Eucgr.B01614, Eucgr.A01124, Eucgr.B04017, Eucgr.A01542, Eucgr.H04813, Eucgr.A00891,
Eucgr.G01832, Eucgr.E01160, Eucgr.C03150, Eucgr.K01699, Eucgr.G01784, Eucgr.A02786, Eucgr.G02196, Eucgr.B00741, Eucgr.L01842, Eucgr.I02446, Eucgr.F02570, Eucgr.C03571, Eucgr.A01429, Eucgr.H00034, Eucgr.L01094, Eucgr.K01841, Eucgr.J03033, Eucgr.A00429, Eucgr.I00017, Eucgr.G03385, Eucgr.D02139, Eucgr.A01156, Eucgr.K02306, Eucgr.F01960, Eucgr.K00884,
Eucgr.I02749, Eucgr.L00890, Eucgr.E02024, Eucgr.H00583, Eucgr.G01952, Eucgr.E03214, Eucgr.L01860, Eucgr.F00496, Eucgr.E02064, Eucgr.E00310, Eucgr.L02957, Eucgr.K01627, Eucgr.F04417, Eucgr.L01575, Eucgr.G00539, Eucgr.J02834, Eucgr.I01877, Eucgr.C02634, Eucgr.I00761, Eucgr.A02595, Eucgr.B01688, Eucgr.G03119, Eucgr.G03219, Eucgr.A00226, Eucgr.G01442,
Eucgr.E03369, Eucgr.L03089, Eucgr.F03908, Eucgr.K01268, Eucgr.K00070, Eucgr.J01165, Eucgr.L03135, Eucgr.K03482, Eucgr.C01879, Eucgr.I00967, Eucgr.H00390, Eucgr.J00299, Eucgr.H02886, Eucgr.H02017, Eucgr.C00240, Eucgr.C03431, Eucgr.I01936, Eucgr.D00719, Eucgr.K02227, Eucgr.B02511, Eucgr.K00236, Eucgr.C00095, Eucgr.H00817, Eucgr.K02540, Eucgr.I00206,
Eucgr.G01414, Eucgr.F03126, Eucgr.G01369, Eucgr.E00824, Eucgr.G02235, Eucgr.K02033, Eucgr.A01804, Eucgr.B00750, Eucgr.B01483, Eucgr.E03288, Eucgr.H01998, Eucgr.B01517, Eucgr.G01004, Eucgr.K00151, Eucgr.G02068, Eucgr.B01283, Eucgr.J01579, Eucgr.L03396, Eucgr.E04308, Eucgr.G00771, Eucgr.F02790, Eucgr.E01567, Eucgr.I01828, Eucgr.A01019, Eucgr.E03121,
Eucgr.A00881, Eucgr.B02183, Eucgr.A02968, Eucgr.D02468, Eucgr.D00254, Eucgr.G03001, Eucgr.I02708, Eucgr.H04059, Eucgr.K01080, Eucgr.G01308, Eucgr.G01770, Eucgr.I02501, Eucgr.F03463, Eucgr.L01504, Eucgr.F03279, Eucgr.A02122, Eucgr.B00534, Eucgr.F00103, Eucgr.A02982, Eucgr.J01375, Eucgr.J03097, Eucgr.D02188, Eucgr.G00883, Eucgr.I00513, Eucgr.A00714,
Eucgr.G02689, Eucgr.J00673, Eucgr.I00294, Eucgr.B01223, Eucgr.I00246, Eucgr.B03029, Eucgr.I01908, Eucgr.B00082, Eucgr.I01547, Eucgr.K01834, Eucgr.I02176, Eucgr.C03793, Eucgr.J01312, Eucgr.K02079, Eucgr.L00781, Eucgr.J00526, Eucgr.B02040, Eucgr.B00805, Eucgr.J00171, Eucgr.E00490, Eucgr.C02193, Eucgr.G00777, Eucgr.H03706, Eucgr.G00872, Eucgr.A02239,
Eucgr.D01786, Eucgr.J01393, Eucgr.H04455, Eucgr.F01671, Eucgr.D01827, Eucgr.L01349, Eucgr.B02233, Eucgr.H03843, Eucgr.B01002, Eucgr.H01389, Eucgr.K03300, Eucgr.K02094, Eucgr.K02357, Eucgr.L01846, Eucgr.H04869, Eucgr.G01113, Eucgr.B01099, Eucgr.E03676, Eucgr.J01037, Eucgr.B01913, Eucgr.F01185, Eucgr.F02258, Eucgr.D02489, Eucgr.J00414, Eucgr.G02107,
Eucgr.I01531, Eucgr.C03537, Eucgr.B01243, Eucgr.E00052, Eucgr.I01667, Eucgr.F04038, Eucgr.F03739, Eucgr.D02568, Eucgr.G01139, Eucgr.D01698, Eucgr.D00034, Eucgr.K02020, Eucgr.A00428, Eucgr.F02761, Eucgr.H00560, Eucgr.I01111, Eucgr.G02884, Eucgr.L00394, Eucgr.F00437, Eucgr.H04426, Eucgr.K03487, Eucgr.L02668, Eucgr.F04107, Eucgr.B00956, Eucgr.L00065,
Eucgr.H02321, Eucgr.C01300, Eucgr.F04005, Eucgr.H03532, Eucgr.H01029, Eucgr.F03218, Eucgr.H02312, Eucgr.H00610, Eucgr.B03031, Eucgr.G00050, Eucgr.L00891, Eucgr.E01901, Eucgr.K02496, Eucgr.H01068, Eucgr.C00878, Eucgr.J00981, Eucgr.H05089, Eucgr.C04134, Eucgr.E01326, Eucgr.B00471, Eucgr.F01619, Eucgr.D00882, Eucgr.E03655, Eucgr.F00484, Eucgr.D00645,
Eucgr.C01807, Eucgr.K00083, Eucgr.D02603, Eucgr.F03185, Eucgr.A02289, Eucgr.E03194, Eucgr.F01788, Eucgr.G01276, Eucgr.B01260, Eucgr.J01501, Eucgr.C02008, Eucgr.E04185, Eucgr.G02508, Eucgr.C03767, Eucgr.H03168, Eucgr.C03418, Eucgr.D01659, Eucgr.G02889, Eucgr.G00432, Eucgr.A02970, Eucgr.F01792, Eucgr.E03075, Eucgr.H02096, Eucgr.L02829, Eucgr.J00557,
Eucgr.C02261, Eucgr.G02381, Eucgr.J00204, Eucgr.H02049, Eucgr.E00105, Eucgr.E01215, Eucgr.H03259, Eucgr.B02744, Eucgr.C02883, Eucgr.A01469, Eucgr.L00436, Eucgr.C00156, Eucgr.B02416, Eucgr.F03877, Eucgr.H03527, Eucgr.E02013, Eucgr.D02454, Eucgr.H02007, Eucgr.B03990, Eucgr.G02368, Eucgr.A02546, Eucgr.H03450, Eucgr.K00595, Eucgr.G02567, Eucgr.C01100,
Eucgr.J02975, Eucgr.D00265, Eucgr.E01003, Eucgr.G01787, Eucgr.F00035, Eucgr.C01271, Eucgr.B00712, Eucgr.F01391, Eucgr.B03293, Eucgr.E03982, Eucgr.I01588, Eucgr.E00111, Eucgr.B00945, Eucgr.G03197, Eucgr.I02100, Eucgr.G00352, Eucgr.K01903, Eucgr.F04336, Eucgr.F00718, Eucgr.L01230, Eucgr.I02764, Eucgr.K02544, Eucgr.H00173, Eucgr.J02275, Eucgr.E01753,
Eucgr.J00674, Eucgr.G00570, Eucgr.D02582, Eucgr.A02379, Eucgr.K00098, Eucgr.J00657, Eucgr.D00844, Eucgr.K00251, Eucgr.K00235, Eucgr.C02525, Eucgr.I01785, Eucgr.A00383, Eucgr.G03250, Eucgr.F01892, Eucgr.A00833, Eucgr.A02935, Eucgr.J00255, Eucgr.D02290, Eucgr.C01732, Eucgr.L01513, Eucgr.E00106, Eucgr.F03325, Eucgr.A02575, Eucgr.B01600, Eucgr.G02064,
Eucgr.A02739, Eucgr.F00784, Eucgr.F01142, Eucgr.K01049, Eucgr.C03844, Eucgr.J02299, Eucgr.A00648, Eucgr.H00738, Eucgr.D01818, Eucgr.A01495, Eucgr.H04362, Eucgr.K01536, Eucgr.H02562, Eucgr.F04179, Eucgr.A01345, Eucgr.J02960, Eucgr.I01178, Eucgr.B04013, Eucgr.I02131, Eucgr.G02020, Eucgr.D01511, Eucgr.H00749, Eucgr.B00177, Eucgr.B03771, Eucgr.G03075,
Eucgr.A01633, Eucgr.E03766, Eucgr.G01045, Eucgr.F02309, Eucgr.E02655, Eucgr.D01354, Eucgr.A00961, Eucgr.H00955, Eucgr.H03518, Eucgr.L02570, Eucgr.L02894, Eucgr.H03998, Eucgr.A02416, Eucgr.C00783, Eucgr.H04029, Eucgr.H00070, Eucgr.H02370, Eucgr.G03207, Eucgr.B00835, Eucgr.H00260, Eucgr.A00219, Eucgr.J01630, Eucgr.G02835, Eucgr.F04377, Eucgr.K01847,
Eucgr.J02949, Eucgr.B03438, Eucgr.J00381, Eucgr.J02483, Eucgr.J02332, Eucgr.E04258, Eucgr.B01602, Eucgr.A02077, Eucgr.E01328, Eucgr.I02167, Eucgr.A00074, Eucgr.H01455, Eucgr.H02826, Eucgr.B03443, Eucgr.H01687, Eucgr.H03480, Eucgr.J02311, Eucgr.L01317, Eucgr.E02757, Eucgr.E03266, Eucgr.E04065, Eucgr.B01286, Eucgr.F03462, Eucgr.H01035, Eucgr.K02366,
Eucgr.G02360, Eucgr.A02980, Eucgr.E03040, Eucgr.G01775, Eucgr.D01441, Eucgr.L03323, Eucgr.E02907, Eucgr.G00079, Eucgr.G01250, Eucgr.H03424, Eucgr.H00731, Eucgr.B02347, Eucgr.D01771, Eucgr.E02044, Eucgr.D01707, Eucgr.D00005, Eucgr.I00201, Eucgr.D00412, Eucgr.F04086, Eucgr.J00644, Eucgr.F02691, Eucgr.K00076, Eucgr.B01601, Eucgr.F03754, Eucgr.J01522,
Eucgr.H00146, Eucgr.C00742, Eucgr.I00914, Eucgr.H01431, Eucgr.F04462, Eucgr.E02541, Eucgr.A02737, Eucgr.H02278, Eucgr.E01006, Eucgr.B00900, Eucgr.B01052, Eucgr.C02526, Eucgr.L01520, Eucgr.A00784, Eucgr.C03933, Eucgr.E02070, Eucgr.F02146, Eucgr.E03361, Eucgr.F00598, Eucgr.D01938, Eucgr.A02641, Eucgr.H01267, Eucgr.K03432, Eucgr.J00738, Eucgr.B01031,
Eucgr.C01744, Eucgr.E01482, Eucgr.B03303, Eucgr.H00255, Eucgr.G01455, Eucgr.F01613, Eucgr.I01815, Eucgr.K01501, Eucgr.C01041, Eucgr.A01462, Eucgr.D00961, Eucgr.C01594, Eucgr.F00195, Eucgr.F02223, Eucgr.B03107, Eucgr.G02802, Eucgr.H00574, Eucgr.K00326, Eucgr.C03201, Eucgr.G03118, Eucgr.E01501, Eucgr.I02693, Eucgr.F04345, Eucgr.K00793, Eucgr.F02683,
Eucgr.H02040, Eucgr.C03179, Eucgr.C00146, Eucgr.L01157, Eucgr.E03762, Eucgr.B00516, Eucgr.H00404, Eucgr.K01247, Eucgr.C01303, Eucgr.H03646, Eucgr.I02534, Eucgr.D00115, Eucgr.K01945, Eucgr.A00408, Eucgr.B02038, Eucgr.F01316, Eucgr.B02491, Eucgr.J00728, Eucgr.B03472, Eucgr.J00637, Eucgr.B00255, Eucgr.E03223, Eucgr.J01368, Eucgr.H04867, Eucgr.I02698,
Eucgr.J01648, Eucgr.K03447, Eucgr.B03417, Eucgr.E04251, Eucgr.G03041, Eucgr.B00608, Eucgr.K02593, Eucgr.H01513, Eucgr.K03316, Eucgr.J00266, Eucgr.D01776, Eucgr.J01851, Eucgr.A02371, Eucgr.I01597, Eucgr.I01503, Eucgr.A00409, Eucgr.H00618, Eucgr.B00318, Eucgr.E02144, Eucgr.L03071, Eucgr.I01994, Eucgr.G02050, Eucgr.E00355, Eucgr.K03242, Eucgr.J01816,
Eucgr.B03812, Eucgr.I01243, Eucgr.F01622, Eucgr.H05097, Eucgr.K03428, Eucgr.H04470, Eucgr.B03145, Eucgr.A00686, Eucgr.B01665, Eucgr.I02024, Eucgr.D01027, Eucgr.I01858, Eucgr.C02263, Eucgr.I01452, Eucgr.A00850, Eucgr.A02662, Eucgr.C02245, Eucgr.F04424, Eucgr.G02080, Eucgr.K00737, Eucgr.A01106, Eucgr.D01640, Eucgr.F03031, Eucgr.H02545, Eucgr.F03254,
Eucgr.J01254, Eucgr.F02850, Eucgr.H03101, Eucgr.I01788, Eucgr.D02234, Eucgr.C00731, Eucgr.G02415, Eucgr.H04382, Eucgr.K00655, Eucgr.J00969, Eucgr.B03836, Eucgr.H03139, Eucgr.A01669, Eucgr.E00462, Eucgr.L03259, Eucgr.A00579, Eucgr.F03043, Eucgr.A02121, Eucgr.A02396, Eucgr.B00489, Eucgr.A02647, Eucgr.K03133, Eucgr.L00325, Eucgr.F01454, Eucgr.E02426,
Eucgr.E03084, Eucgr.B03588, Eucgr.G02805, Eucgr.G01672, Eucgr.F00092, Eucgr.B00883, Eucgr.C00655, Eucgr.A02932, Eucgr.G02880, Eucgr.G03278, Eucgr.G00555, Eucgr.D02381, Eucgr.K02198, Eucgr.J02842, Eucgr.D01435, Eucgr.H03278, Eucgr.C00360, Eucgr.F01823, Eucgr.J00043, Eucgr.A01246, Eucgr.H00622, Eucgr.E03416, Eucgr.A00909, Eucgr.F03189, Eucgr.J02817,
Eucgr.C00363, Eucgr.C02208, Eucgr.D01914, Eucgr.K02760, Eucgr.B02248, Eucgr.F02185, Eucgr.H02460, Eucgr.B02479, Eucgr.C01049, Eucgr.L02130, Eucgr.D01234, Eucgr.A02681, Eucgr.I01808, Eucgr.K02228, Eucgr.H00506, Eucgr.L02289, Eucgr.A00308, Eucgr.K03255, Eucgr.B01984, Eucgr.G00828, Eucgr.K03252, Eucgr.F00636, Eucgr.D01335, Eucgr.B01490, Eucgr.K00650,
Eucgr.E03969, Eucgr.C00826, Eucgr.I02691, Eucgr.J02112, Eucgr.A02165, Eucgr.I01305, Eucgr.I01436, Eucgr.A00978, Eucgr.C00190, Eucgr.B00270, Eucgr.J01164, Eucgr.K00914, Eucgr.C00171, Eucgr.B03056, Eucgr.F00161, Eucgr.E01146, Eucgr.A00604, Eucgr.D01393, Eucgr.C01105, Eucgr.H01447, Eucgr.E02878, Eucgr.A00692, Eucgr.K00101, Eucgr.B03563, Eucgr.C04155,
Eucgr.F02608, Eucgr.G02967, Eucgr.D01960, Eucgr.A02553, Eucgr.C01808, Eucgr.B01346, Eucgr.K03147, Eucgr.D01905, Eucgr.G02788, Eucgr.D00589, Eucgr.B00663, Eucgr.I02587, Eucgr.H04743, Eucgr.E02466, Eucgr.F00969, Eucgr.H00555, Eucgr.B00699, Eucgr.C02146, Eucgr.C00773, Eucgr.G02893, Eucgr.H00686, Eucgr.B03301, Eucgr.G00611, Eucgr.L03718, Eucgr.D00629,
Eucgr.A02197, Eucgr.I00687, Eucgr.I01640, Eucgr.E00122, Eucgr.F03860, Eucgr.L02117, Eucgr.D02512, Eucgr.H05146, Eucgr.F00443, Eucgr.H04046, Eucgr.J01705, Eucgr.F00355, Eucgr.D02456, Eucgr.A01948, Eucgr.H02450, Eucgr.A00711, Eucgr.K03166, Eucgr.B02636, Eucgr.F00508, Eucgr.H00794, Eucgr.F03987, Eucgr.F03956, Eucgr.B02236, Eucgr.A02672, Eucgr.F00021,
Eucgr.B00340, Eucgr.D02097, Eucgr.J02985, Eucgr.B02955, Eucgr.B00826, Eucgr.K02253, Eucgr.E01662, Eucgr.F02250, Eucgr.E00047, Eucgr.G02180, Eucgr.I01279, Eucgr.E01774, Eucgr.L00304, Eucgr.I01666, Eucgr.K02961, Eucgr.K02624, Eucgr.I01095, Eucgr.H00343, Eucgr.E04173, Eucgr.F02799, Eucgr.C02604, Eucgr.H03194, Eucgr.F02167, Eucgr.C02545, Eucgr.F04421,
Eucgr.D01733, Eucgr.F00090, Eucgr.C01891, Eucgr.B00264, Eucgr.B01006, Eucgr.H00443, Eucgr.D02200, Eucgr.B03113, Eucgr.J03137, Eucgr.L02033, Eucgr.E01609, Eucgr.E03516, Eucgr.J02060, Eucgr.I02472, Eucgr.D01485, Eucgr.A01505, Eucgr.C04187, Eucgr.A02487, Eucgr.L03369, Eucgr.H03462, Eucgr.B03979, Eucgr.B02900, Eucgr.J02573, Eucgr.F04163, Eucgr.H03550,
Eucgr.J00684, Eucgr.J01123, Eucgr.F01641, Eucgr.B03386, Eucgr.J01253, Eucgr.F02242, Eucgr.I01501, Eucgr.A02456, Eucgr.B03095, Eucgr.K00774, Eucgr.H04946, Eucgr.H04940, Eucgr.C00115, Eucgr.K01734, Eucgr.C00541, Eucgr.B03543, Eucgr.G00728, Eucgr.K00566, Eucgr.G02164, Eucgr.K03182, Eucgr.K02661, Eucgr.I01662, Eucgr.E03523, Eucgr.B03842, Eucgr.H01100,
Eucgr.L02686, Eucgr.J01968, Eucgr.H04990, Eucgr.H04561, Eucgr.K01801, Eucgr.C03152, Eucgr.H03536, Eucgr.I01974, Eucgr.I02292, Eucgr.B03150, Eucgr.E04320, Eucgr.J02160, Eucgr.H02702, Eucgr.B03079, Eucgr.F00466, Eucgr.B03617, Eucgr.D01910, Eucgr.H04077, Eucgr.L03265, Eucgr.G02465, Eucgr.G02189, Eucgr.J02246, Eucgr.L01371, Eucgr.J02097, Eucgr.H03262,
Eucgr.L02985, Eucgr.A00970, Eucgr.A02337, Eucgr.C00008, Eucgr.B00125, Eucgr.I01437, Eucgr.H03801, Eucgr.I02169, Eucgr.F03108, Eucgr.G01271, Eucgr.J03059, Eucgr.A01138, Eucgr.K00560, Eucgr.J00702, Eucgr.F03286, Eucgr.K00750, Eucgr.B02752, Eucgr.J00411, Eucgr.F01353, Eucgr.F03503, Eucgr.K03570, Eucgr.H03021, Eucgr.D01840, Eucgr.H01516, Eucgr.F04144,
Eucgr.J01359, Eucgr.L00471, Eucgr.K02176, Eucgr.I01789, Eucgr.C00886, Eucgr.F00024, Eucgr.G00435, Eucgr.B01579, Eucgr.D02324, Eucgr.C02897, Eucgr.F01363, Eucgr.I01136, Eucgr.D02550, Eucgr.B03237, Eucgr.I01583, Eucgr.G01238, Eucgr.F02409, Eucgr.G02782, Eucgr.C03714, Eucgr.B01355, Eucgr.C03722, Eucgr.A01268, Eucgr.K02662, Eucgr.C01253, Eucgr.A00768,
Eucgr.J02335, Eucgr.A01541, Eucgr.I01081, Eucgr.G00019, Eucgr.F04140, Eucgr.J01540, Eucgr.J02982, Eucgr.H04516, Eucgr.L01888, Eucgr.B00154, Eucgr.I01493, Eucgr.F00728, Eucgr.H04779, Eucgr.G02513, Eucgr.J01069, Eucgr.C03887, Eucgr.C04006, Eucgr.J00767, Eucgr.E00812, Eucgr.C00559, Eucgr.F03510, Eucgr.L03287, Eucgr.C02579, Eucgr.H03420, Eucgr.B03182,
Eucgr.L02441, Eucgr.J02064, Eucgr.I02634, Eucgr.C03643, Eucgr.D02433, Eucgr.H01749, Eucgr.H02274, Eucgr.I00573, Eucgr.A01404, Eucgr.F03176, Eucgr.A01926, Eucgr.C00345, Eucgr.C03523, Eucgr.J01644, Eucgr.D02590, Eucgr.D01439, Eucgr.A02580, Eucgr.F01474, Eucgr.K00773, Eucgr.F00628, Eucgr.K03042, Eucgr.C02387, Eucgr.K01460, Eucgr.I00948, Eucgr.K01656,
Eucgr.H04750, Eucgr.F02475, Eucgr.D00634, Eucgr.L00266, Eucgr.G02729, Eucgr.H03221, Eucgr.K02237, Eucgr.F02815, Eucgr.I01574, Eucgr.K03226, Eucgr.F00199, Eucgr.A02499, Eucgr.E00053, Eucgr.A02915, Eucgr.L02966, Eucgr.H00833, Eucgr.H04431, Eucgr.D01395, Eucgr.A02567, Eucgr.I00132, Eucgr.J02482, Eucgr.I01541, Eucgr.B03078, Eucgr.E01343, Eucgr.J01732,
Eucgr.B02612, Eucgr.E00279, Eucgr.D02425, Eucgr.D02372, Eucgr.H04479, Eucgr.G00183, Eucgr.E01580, Eucgr.H03321, Eucgr.C00281, Eucgr.C02283, Eucgr.E01365, Eucgr.E01055, Eucgr.C02285, Eucgr.C00954, Eucgr.C00962, Eucgr.H01071, Eucgr.C03067, Eucgr.I02379, Eucgr.L01181, Eucgr.F04372, Eucgr.H00871, Eucgr.J02436, Eucgr.F01781, Eucgr.I02342, Eucgr.K03141,
Eucgr.C03264, Eucgr.K02305, Eucgr.F03342, Eucgr.D01859, Eucgr.E00868, Eucgr.C02925, Eucgr.G02355, Eucgr.E01651, Eucgr.K02655, Eucgr.E00026, Eucgr.K02221, Eucgr.K03063, Eucgr.I01954, Eucgr.D00277, Eucgr.A00994, Eucgr.C03768, Eucgr.C02423, Eucgr.E01938, Eucgr.K02126, Eucgr.A01857, Eucgr.B02349, Eucgr.G00147, Eucgr.K02553, Eucgr.B01831, Eucgr.C01819,
Eucgr.A00487, Eucgr.H01981, Eucgr.C03434, Eucgr.B00949, Eucgr.I00243, Eucgr.E03185, Eucgr.J03048, Eucgr.B00276, Eucgr.H02125, Eucgr.J00936, Eucgr.C02147, Eucgr.L01029, Eucgr.C00168, Eucgr.F04456, Eucgr.A00192, Eucgr.L02681, Eucgr.B02030, Eucgr.F02926, Eucgr.E03351, Eucgr.K01198, Eucgr.B03898, Eucgr.J00316, Eucgr.B02510, Eucgr.H02102, Eucgr.H00730,
Eucgr.K01828, Eucgr.F04399, Eucgr.L01291, Eucgr.K01540, Eucgr.H03314, Eucgr.F02499, Eucgr.E03811, Eucgr.C01173, Eucgr.E00855, Eucgr.F01159, Eucgr.B00063, Eucgr.K02213, Eucgr.K03197, Eucgr.L00500, Eucgr.G02386, Eucgr.K01386, Eucgr.J03086, Eucgr.A00983, Eucgr.G01808, Eucgr.C01686, Eucgr.G01920, Eucgr.H00243, Eucgr.H00332, Eucgr.E02666, Eucgr.J02501,
Eucgr.J00087, Eucgr.K01097, Eucgr.F00436, Eucgr.A02022, Eucgr.I01326, Eucgr.I01525, Eucgr.G02216, Eucgr.L00218, Eucgr.H02919, Eucgr.I01659, Eucgr.H04556, Eucgr.G03098, Eucgr.D02379, Eucgr.J01435, Eucgr.H02226, Eucgr.J01899, Eucgr.D02559, Eucgr.E03299, Eucgr.G00812, Eucgr.K01860, Eucgr.B02332, Eucgr.C03855, Eucgr.J02472, Eucgr.G00745, Eucgr.H04218,
Eucgr.G01859, Eucgr.G02658, Eucgr.B00583, Eucgr.F04021, Eucgr.J02166, Eucgr.L02857, Eucgr.G01163, Eucgr.K02062, Eucgr.J00247, Eucgr.A01976, Eucgr.H03344, Eucgr.C01164, Eucgr.C04111, Eucgr.A02465, Eucgr.H00563, Eucgr.J02485, Eucgr.G00045, Eucgr.H01524, Eucgr.F03423, Eucgr.B02627, Eucgr.J00900, Eucgr.K01914, Eucgr.I02336, Eucgr.I02552, Eucgr.J02092,
Eucgr.J00934, Eucgr.L02583, Eucgr.F04139, Eucgr.F04404, Eucgr.G02156, Eucgr.F00472, Eucgr.J00631, Eucgr.F02933, Eucgr.H02927, Eucgr.B01253, Eucgr.B01491, Eucgr.F03183, Eucgr.G02553, Eucgr.F00160, Eucgr.C00496, Eucgr.L03253, Eucgr.F02130, Eucgr.K01682, Eucgr.J00300, Eucgr.F02388, Eucgr.B02482, Eucgr.E01246, Eucgr.E03840, Eucgr.H03342, Eucgr.J02467,
Eucgr.I02443, Eucgr.H03763, Eucgr.K03114, Eucgr.F00119, Eucgr.J00349, Eucgr.H02407, Eucgr.E01093, Eucgr.E00447, Eucgr.K00715, Eucgr.B01700, Eucgr.B01881, Eucgr.J02866, Eucgr.J01712, Eucgr.H05067, Eucgr.J00829, Eucgr.F00387, Eucgr.J01573, Eucgr.A00259, Eucgr.D02523, Eucgr.H04076, Eucgr.E00199, Eucgr.L02754, Eucgr.C03038, Eucgr.E02125, Eucgr.K02041,
Eucgr.C02484, Eucgr.J01880, Eucgr.B00779, Eucgr.E00886, Eucgr.H04873, Eucgr.C00277, Eucgr.H00885, Eucgr.L00247, Eucgr.H02928, Eucgr.J01029, Eucgr.G00818, Eucgr.C02964, Eucgr.F01080, Eucgr.E00615, Eucgr.F03046, Eucgr.F00150, Eucgr.E01550, Eucgr.F02381, Eucgr.F02684, Eucgr.A01801, Eucgr.J01159, Eucgr.J03043, Eucgr.H04262, Eucgr.I00731, Eucgr.B02212,
Eucgr.B00399, Eucgr.E04172, Eucgr.A00820, Eucgr.H00428, Eucgr.G01609, Eucgr.D01704, Eucgr.B03447, Eucgr.H00762, Eucgr.A00536, Eucgr.K01328, Eucgr.B00872, Eucgr.I01831, Eucgr.A01433, Eucgr.H02354, Eucgr.H02420, Eucgr.C03859, Eucgr.I02308, Eucgr.J01032, Eucgr.F02957, Eucgr.L02534, Eucgr.C04040, Eucgr.F00182, Eucgr.J02119, Eucgr.G02066, Eucgr.C02143,
Eucgr.E00660, Eucgr.A01731, Eucgr.C03411, Eucgr.K01403, Eucgr.K01255, Eucgr.J02038, Eucgr.A02759, Eucgr.H03283, Eucgr.C03814, Eucgr.B01250, Eucgr.C04135, Eucgr.F01300, Eucgr.F04035, Eucgr.J01018, Eucgr.K00568, Eucgr.F02027, Eucgr.E04184, Eucgr.L00666, Eucgr.B02889, Eucgr.L02279, Eucgr.H01333, Eucgr.F01952, Eucgr.F01572, Eucgr.K00671, Eucgr.C00798,
Eucgr.J00762, Eucgr.A01555, Eucgr.J00833, Eucgr.H01264, Eucgr.A02294, Eucgr.J01087, Eucgr.K02220, Eucgr.B00681, Eucgr.F04158, Eucgr.F01350, Eucgr.I02204, Eucgr.J01176, Eucgr.K02078, Eucgr.L03048, Eucgr.K00953, Eucgr.C03148, Eucgr.L00886, Eucgr.G01325, Eucgr.B02117, Eucgr.B02868, Eucgr.J00241, Eucgr.K02973, Eucgr.G00016, Eucgr.F03242, Eucgr.C00810,
Eucgr.B01208, Eucgr.K03425, Eucgr.C02648, Eucgr.G00738, Eucgr.C01854, Eucgr.K01276, Eucgr.C00404, Eucgr.J00311, Eucgr.A00898, Eucgr.K02327, Eucgr.J02815, Eucgr.B01607, Eucgr.E01712, Eucgr.H05104, Eucgr.G01991, Eucgr.B00825, Eucgr.B01552, Eucgr.G03185, Eucgr.H04125, Eucgr.E00873, Eucgr.A01004, Eucgr.D01398, Eucgr.D00298, Eucgr.C00851, Eucgr.D01962,
Eucgr.H04468, Eucgr.L00968, Eucgr.K03536, Eucgr.G03176, Eucgr.I02380, Eucgr.B02902, Eucgr.H01112, Eucgr.H00339, Eucgr.A02310, Eucgr.J01835, Eucgr.J00489, Eucgr.C01050, Eucgr.E04312, Eucgr.H04114, Eucgr.G02194, Eucgr.E01697, Eucgr.J01150, Eucgr.A02649, Eucgr.H04698, Eucgr.B01458, Eucgr.D00831, Eucgr.G01289, Eucgr.A00647, Eucgr.B03854, Eucgr.I00536,
Eucgr.F02110, Eucgr.F00214, Eucgr.J02473, Eucgr.J01877, Eucgr.D01839, Eucgr.H04975, Eucgr.H03575, Eucgr.B00620, Eucgr.H03018, Eucgr.F02543, Eucgr.L01580, Eucgr.C02104, Eucgr.B03317, Eucgr.L00885, Eucgr.B00649, Eucgr.G02887, Eucgr.E04151, Eucgr.H02289, Eucgr.D00194, Eucgr.H02906, Eucgr.F02202, Eucgr.L01779, Eucgr.H01224, Eucgr.H00640, Eucgr.K01869,
Eucgr.F03004, Eucgr.J01914, Eucgr.K02937, Eucgr.G02785, Eucgr.F03869, Eucgr.E01007, Eucgr.E01702, Eucgr.A01204, Eucgr.H01114, Eucgr.G03407, Eucgr.F02088, Eucgr.E01748, Eucgr.H04857, Eucgr.A01622, Eucgr.F02806, Eucgr.G03419, Eucgr.E01879, Eucgr.D00215, Eucgr.I00192, Eucgr.E01208, Eucgr.B02851, Eucgr.J00854, Eucgr.I01989, Eucgr.J00224, Eucgr.G00722,
Eucgr.H03217, Eucgr.C01130, Eucgr.F00430, Eucgr.C02963, Eucgr.A00855, Eucgr.H01540, Eucgr.J00670, Eucgr.H01268, Eucgr.E00070, Eucgr.F03253, Eucgr.K00743, Eucgr.F03590, Eucgr.H01181, Eucgr.L01395, Eucgr.H01748, Eucgr.A02911, Eucgr.H04481, Eucgr.C03151, Eucgr.H02987, Eucgr.C03260, Eucgr.D01952, Eucgr.I00097, Eucgr.G02427, Eucgr.H02279, Eucgr.G02169,
Eucgr.B00339, Eucgr.B00644, Eucgr.G01688, Eucgr.G02715, Eucgr.F04263, Eucgr.H00051, Eucgr.B00054, Eucgr.C01313, Eucgr.A01740, Eucgr.I02108, Eucgr.I01048, Eucgr.H02636, Eucgr.I00036, Eucgr.F01854, Eucgr.F01631, Eucgr.B02294, Eucgr.H02648, Eucgr.J02380, Eucgr.E02057, Eucgr.E00400, Eucgr.K02152, Eucgr.D01893, Eucgr.G01893, Eucgr.B02027, Eucgr.E00175,
Eucgr.G02343, Eucgr.F02176, Eucgr.D02215, Eucgr.L00360, Eucgr.B01419, Eucgr.J02439, Eucgr.F01598, Eucgr.F02036, Eucgr.E03444, Eucgr.B03789, Eucgr.C03764, Eucgr.L01585, Eucgr.C03998, Eucgr.B01359, Eucgr.C02575, Eucgr.A01178, Eucgr.F03767, Eucgr.D01683, Eucgr.G02364, Eucgr.C02574, Eucgr.K01281, Eucgr.G01806, Eucgr.G03107, Eucgr.G02067, Eucgr.E01396,
Eucgr.F03249, Eucgr.I01576, Eucgr.C01114, Eucgr.C01875, Eucgr.F03038, Eucgr.C01254, Eucgr.L01593, Eucgr.H02718, Eucgr.E02420, Eucgr.L01040, Eucgr.C02284, Eucgr.J02404, Eucgr.C00907, Eucgr.H01882, Eucgr.A02599, Eucgr.B02285, Eucgr.D00351, Eucgr.H01547, Eucgr.E03331, Eucgr.C01868, Eucgr.B02240, Eucgr.D00960, Eucgr.F03219, Eucgr.L02108, Eucgr.J00511,
Eucgr.H04257, Eucgr.F02920, Eucgr.E01449, Eucgr.E03623, Eucgr.G00851, Eucgr.B03315, Eucgr.B00034, Eucgr.D01249, Eucgr.I01605, Eucgr.G02498, Eucgr.K02257, Eucgr.J02756, Eucgr.H03650, Eucgr.I02611, Eucgr.F02464, Eucgr.C00228, Eucgr.D00740, Eucgr.B03084, Eucgr.E02403, Eucgr.G01359, Eucgr.E01131, Eucgr.F03867, Eucgr.E00785, Eucgr.K00874, Eucgr.C02858,
Eucgr.J00701, Eucgr.A02050, Eucgr.H03153, Eucgr.H04472, Eucgr.A00518, Eucgr.B00274, Eucgr.H01299, Eucgr.F03749, Eucgr.L01312, Eucgr.B00646, Eucgr.J00905, Eucgr.D01286, Eucgr.F01310, Eucgr.F01976, Eucgr.G00066, Eucgr.K02699, Eucgr.D02644, Eucgr.L01804, Eucgr.J02157, Eucgr.J02004, Eucgr.L03330, Eucgr.C02952, Eucgr.F00717, Eucgr.D00487, Eucgr.H02527,
Eucgr.K02854, Eucgr.B02394, Eucgr.F01125, Eucgr.K03060, Eucgr.E01900, Eucgr.B00692, Eucgr.C01731, Eucgr.I00734, Eucgr.C04236, Eucgr.D01166, Eucgr.G01774, Eucgr.C01570, Eucgr.K01130, Eucgr.C01387, Eucgr.C02509, Eucgr.B00645, Eucgr.F03575, Eucgr.D02608, Eucgr.C01286, Eucgr.J02582, Eucgr.H01725, Eucgr.J01768, Eucgr.G01938, Eucgr.C03882, Eucgr.H05079

Regulon: Eucgr.F00106 targets
